# Photosynthesis > photophosphorylation > chlororespiration > NADH dehydrogenase-like (NDH) complex > assembly and maintenance > assembly factor (CRR6)

Organism: Saccharum spontaneum
Source: MapMan bin assignment (PLAZA 5.0)

Genes assigned to this bin (5):
- Sspon.02G0014890-1A
- Sspon.02G0014890-2B
- Sspon.02G0014890-3C
- Sspon.02G0014890-4D
- Sspon.06G0010510-1A

Identifier: 1.1.8.1.6.5
Parent bin: Photosynthesis > photophosphorylation > chlororespiration > NADH dehydrogenase-like (NDH) complex > assembly and maintenance
